L-arginine biosynthesis in Arenimonas metalli CF5-1

Class: Amino-acid biosynthesis. Proteins placed by automatic annotation (unreviewed entries).

Sub-pathway: N(2)-acetyl-L-ornithine from L-glutamate
Step 2 of 4: acetylglutamate kinase (EC 2.7.2.8). Genes: N787_11775 (A0A091BP24)
  N-acetyl-L-glutamate + ATP = N-acetyl-L-glutamyl 5-phosphate + ADP [RHEA:14629]
Step 3 of 4: N-acetyl-gamma-glutamyl-phosphate reductase (EC 1.2.1.38). Genes: argC (N787_11765, A0A091B0H4)
  N-acetyl-L-glutamate 5-semialdehyde + phosphate + NADP(+) = N-acetyl-L-glutamyl 5-phosphate + NADPH + H(+) [RHEA:21588]

Sub-pathway: carbamoyl phosphate from bicarbonate
Step 1 of 1: carbamoyl-phosphate synthase (glutamine-hydrolyzing) (EC 6.3.5.5). Genes: carA (N787_01130, A0A091B2X3)
  hydrogencarbonate + L-glutamine + 2 ATP + H2O = carbamoyl phosphate + L-glutamate + 2 ADP + phosphate + 2 H(+) [RHEA:18633]
  L-glutamine + H2O = L-glutamate + NH4(+) [RHEA:15889]
Step 1 of 1: carbamoyl-phosphate synthase (glutamine-hydrolyzing) (EC 6.3.5.5); carbamoyl-phosphate synthase (ammonia) (EC 6.3.4.16). Genes: carB (N787_01140, A0A091BRK8)
  hydrogencarbonate + L-glutamine + 2 ATP + H2O = carbamoyl phosphate + L-glutamate + 2 ADP + phosphate + 2 H(+) [RHEA:18633]
  hydrogencarbonate + NH4(+) + 2 ATP = carbamoyl phosphate + 2 ADP + phosphate + 2 H(+) [RHEA:18029]

Sub-pathway: L-arginine from L-ornithine and carbamoyl phosphate
Step 3 of 3: argininosuccinate lyase (EC 4.3.2.1). Genes: N787_11760 (A0A091B3E5)
  2-(N(omega)-L-arginino)succinate = fumarate + L-arginine [RHEA:24020]

Not placed at a step:
Member: N-acetylornithine carbamoyltransferase (EC 2.1.3.9). Genes: argF' (N787_11790, A0A091B0H8)
  N(2)-acetyl-L-ornithine + carbamoyl phosphate = N(2)-acetyl-L-citrulline + phosphate + H(+) [RHEA:18609]
Member. Genes: argE' (N787_11780, A0A091B309)
  N(2)-acetyl-L-citrulline + H2O = L-citrulline + acetate [RHEA:61092]
Other members. Genes: N787_11785 (A0A091B3F1)
